Thiamine metabolism - Xanthomonas sp. SS
KEGG pathway xas00730
Organism: Xanthomonas sp. SS (Prokaryotes > Bacteria > other Gammaproteobacteria > Xanthomonas)
The steps and any description are KEGG's general ones. This genome's genes are matched to them by orthology.
Class: Metabolism > Metabolism of cofactors and vitamins

## Thiamine biosynthesis, prokaryotes, AIR (+ DXP/tyrosine) => TMP/TPP (module M00127, partly present)
1. Sulfur-carrier protein => Adenylyl-[sulfur-carrier protein]. Reaction R07459. No gene is listed for this step.
2. Adenylyl-[sulfur-carrier protein] => Thiocarboxy-[sulfur-carrier protein]. Reaction R07461. No gene is listed for this step.
3. New starting compound: L-Tyrosine => Iminoglycine. Reaction R10246. No gene is listed for this step.
4. 1-Deoxy-D-xylulose 5-phosphate + Iminoglycine + Thiocarboxy-[sulfur-carrier protein] => 2-[(2R,5Z)-2-Carboxy-4-methylthiazol-5(2H)-ylidene]ethyl phosphate. 1-Deoxy-D-xylulose 5-phosphate + Iminoglycine + Thiocarboxy-[sulfur-carrier protein] <=> 2-[(2R,5Z)-2-Carboxy-4-methylthiazol-5(2H)-ylidene]ethyl phosphate + Sulfur-carrier protein + 2 H2O (R10247, EC 2.8.1.10). Catalysed by thiazole synthase: HEP74_01024.
5. 2-[(2R,5Z)-2-Carboxy-4-methylthiazol-5(2H)-ylidene]ethyl phosphate => 2-(2-Carboxy-4-methylthiazol-5-yl)ethyl phosphate. Reaction R09977. No gene is listed for this step.
6. New starting compound: Aminoimidazole ribotide => 4-Amino-2-methyl-5-(phosphooxymethyl)pyrimidine. Aminoimidazole ribotide + S-Adenosyl-L-methionine <=> 4-Amino-2-methyl-5-(phosphooxymethyl)pyrimidine + 5'-Deoxyadenosine + L-Methionine + Formate + CO (R03472, EC 4.1.99.17). Catalysed by phosphomethylpyrimidine synthase: thiC (HEP74_00836).
7. 4-Amino-2-methyl-5-(phosphooxymethyl)pyrimidine => 4-Amino-5-hydroxymethyl-2-methylpyrimidine diphosphate. ATP + 4-Amino-2-methyl-5-(phosphooxymethyl)pyrimidine <=> ADP + 4-Amino-5-hydroxymethyl-2-methylpyrimidine diphosphate (R04509, EC 2.7.4.7). Catalysed by hydroxymethylpyrimidine/phosphomethylpyrimidine kinase: HEP74_02334.
8. 4-Amino-5-hydroxymethyl-2-methylpyrimidine diphosphate + 2-(2-Carboxy-4-methylthiazol-5-yl)ethyl phosphate => Thiamin monophosphate. 4-Amino-5-hydroxymethyl-2-methylpyrimidine diphosphate + 2-(2-Carboxy-4-methylthiazol-5-yl)ethyl phosphate <=> Thiamin monophosphate + Diphosphate + CO2 (R10712, EC 2.5.1.3). Catalysed by thiamine-phosphate pyrophosphorylase: HEP74_00870.
9. Thiamin monophosphate => Thiamin diphosphate. ATP + Thiamin monophosphate <=> ADP + Thiamin diphosphate (R00617, EC 2.7.4.16). Catalysed by thiamine-monophosphate kinase: HEP74_03437.

## Thiamine salvage pathway, HMP/HET => TMP (module M00899, partly present)
1. 5-(2-Hydroxyethyl)-4-methylthiazole => 4-Methyl-5-(2-phosphooxyethyl)thiazole. Reaction R04448. No gene is listed for this step.
2. New starting compound: 4-Amino-5-hydroxymethyl-2-methylpyrimidine => 4-Amino-2-methyl-5-(phosphooxymethyl)pyrimidine. ATP + 4-Amino-5-hydroxymethyl-2-methylpyrimidine <=> ADP + 4-Amino-2-methyl-5-(phosphooxymethyl)pyrimidine (R03471, EC 2.7.1.49). Catalysed by hydroxymethylpyrimidine/phosphomethylpyrimidine kinase: HEP74_02334.
3. 4-Amino-2-methyl-5-(phosphooxymethyl)pyrimidine => 4-Amino-5-hydroxymethyl-2-methylpyrimidine diphosphate. Reaction R04509 (HEP74_02334), as in step 7 of module M00127.
4. 4-Amino-5-hydroxymethyl-2-methylpyrimidine diphosphate + 4-Methyl-5-(2-phosphooxyethyl)thiazole => Thiamin monophosphate. 4-Amino-5-hydroxymethyl-2-methylpyrimidine diphosphate + 4-Methyl-5-(2-phosphooxyethyl)thiazole <=> Diphosphate + Thiamin monophosphate (R03223, EC 2.5.1.3). Catalysed by thiamine-phosphate pyrophosphorylase: HEP74_00870.

## Further reactions
Thiamin monophosphate => Thiamine. Thiamin monophosphate + H2O <=> Thiamine + Orthophosphate (R02135, EC 3.1.3.1). Catalysed by alkaline phosphatase: HEP74_02681.
Thiamin diphosphate => Thiamin triphosphate. Thiamin diphosphate + ADP <=> Thiamin triphosphate + AMP (R11319, EC 2.7.4.3). Catalysed by adenylate kinase: HEP74_00850.
D-Glyceraldehyde 3-phosphate + Pyruvate => 1-Deoxy-D-xylulose 5-phosphate. Pyruvate + D-Glyceraldehyde 3-phosphate <=> 1-Deoxy-D-xylulose 5-phosphate + CO2 (R05636, EC 2.2.1.7). Catalysed by 1-deoxy-D-xylulose-5-phosphate synthase: HEP74_01701.

## Other genes on the map
HEP74_00790: ribosome small subunit-dependent GTPase
